Organism: Thermoanaerobacter pseudethanolicus ATCC 33223. Proteins placed by automatic annotation (unreviewed entries).

Member: galactokinase (EC 2.7.1.6). Genes: galK (Teth39_0603, B0K7L8)
  alpha-D-galactose + ATP = alpha-D-galactose 1-phosphate + ADP + H(+) [RHEA:13553]
Member: UDP-glucose--hexose-1-phosphate uridylyltransferase (EC 2.7.7.12). Genes: galT (Teth39_0602, B0K7L7)
  alpha-D-galactose 1-phosphate + UDP-alpha-D-glucose = alpha-D-glucose 1-phosphate + UDP-alpha-D-galactose [RHEA:13989]
Member: UDP-glucose 4-epimerase (EC 5.1.3.2). Genes: Teth39_0604 (B0K7L9)
  UDP-alpha-D-glucose = UDP-alpha-D-galactose [RHEA:22168]
Other members. Genes: Teth39_2003 (B0KDB0)

Pathway: galactose metabolism (carbohydrate metabolism) in Thermoanaerobacter pseudethanolicus ATCC 33223.
